One subsystem of EMBL GEMs Nitrosomonas aestuarii Nm69, a genome-scale metabolic model of Nitrosomonas aestuarii Nm69: 80 reactions and 51 genes.
The model file names no subsystems; reactions are grouped by the subsystem or pathway that their identifiers have in BiGG, VMH, KEGG or MetaCyc, so a group may be only a fragment of its pathway.

- AMP + ATP ⇌ 2 ADP in the cytosol. Adenylate kinase (EC 2.7.4.3), encoded by WP_090700173.1.
- AMP + GTP ⇌ ADP + GDP in the cytosol. Adentylate kinase (GTP) (EC 2.7.4.4), encoded by WP_090700173.1.
- ATP → CAMP + Diphosphate in the cytosol. Adenylate cyclase (EC 4.6.1.1), encoded by WP_090696668.1 or WP_090702429.1.
- CAMP + H2O → AMP + H+ in the cytosol. 3',5'-cyclic-nucleotide phosphodiesterase (EC 3.1.4.53), encoded by WP_090699410.1 or WP_090699630.1 or WP_090703923.1.
- ADPribose + H2O → AMP + 2 H+ + Alpha-D-Ribose 5-phosphate in the cytosol. ADPribose diphosphatase (EC 3.6.1.13), encoded by WP_090698103.1 or WP_090699406.1.
- 2 ATP + H+ → P1,P4-Bis(5'-adenosyl) tetraphosphate + Diphosphate in the cytosol. Ap4A synthetase (EC 2.7.7), encoded by WP_090696561.1.
- P1,P4-Bis(5'-adenosyl) tetraphosphate + H2O → 2 ADP + 2 H+ in the cytosol. Ap4A hydrolase (EC 3.6.1.41), encoded by WP_090698447.1.
- ATP + H+ + H2O → ITP + Ammonium in the cytosol. ATP amine hydrolysis (spontaneous) (EC 3.5.4.18), spontaneous (no gene).
- AMP + ITP ⇌ ADP + IDP in the cytosol. Adentylate kinase (ITP), encoded by WP_090700173.1.
- H2O + ITP → H+ + IDP + Phosphate in the cytosol. Nucleoside-triphosphatase (ITP) (EC 3.6.1.5), encoded by WP_090699227.1.
- H2O + ITP → H+ + IMP + Diphosphate in the cytosol. Nucleoside triphosphate pyrophosphorylase (itp) (EC 3.6.1.8), encoded by WP_090696805.1.
- H2O + IMP → Inosine + Phosphate in the cytosol. 5'-nucleotidase (IMP) (EC 3.1.3.5), encoded by WP_090701053.1.
- ATP + Inosine → ADP + H+ + IMP in the cytosol. Insosine kinase (EC 2.7.1.73), no gene assigned.
- Cytosine + H+ + H2O → Ammonium + Uracil in the cytosol. Cytosine deaminase (EC 3.5.4.1), encoded by WP_090697251.1.
- Deoxyuridine + Phosphate ⇌ 2-Deoxy-D-ribose 1-phosphate + Uracil in the cytosol. Deoxyuridine phosphorylase (EC 2.4.2.4), no gene assigned.
- Deoxyinosine + Phosphate ⇌ 2-Deoxy-D-ribose 1-phosphate + Hypoxanthine in the cytosol. Purine-nucleoside phosphorylase (Deoxyinosine) (EC 2.4.2.4), no gene assigned.
- Hypoxanthine + 5-Phospho-alpha-D-ribose 1-diphosphate → IMP + Diphosphate in the cytosol. Hypoxanthine phosphoribosyltransferase (Hypoxanthine) (EC 2.4.2.8), encoded by WP_090698311.1.
- Phosphate + Uridine ⇌ Alpha-D-Ribose 1-phosphate + Uracil in the cytosol. Pyrimidine-nucleoside phosphorylase (uracil) (EC 2.4.2.3), no gene assigned.
- Adenosine + Phosphate ⇌ Adenine + Alpha-D-Ribose 1-phosphate in the cytosol. Purine-nucleoside phosphorylase (Adenosine) (EC 2.4.2.1), encoded by WP_090697130.1.
- Adenine + 5-Phospho-alpha-D-ribose 1-diphosphate → AMP + Diphosphate in the cytosol. Adenine phosphoribosyltransferase (EC 2.4.2.8), encoded by WP_090701851.1.
- Guanosine + Phosphate ⇌ Guanine + Alpha-D-Ribose 1-phosphate in the cytosol. Purine-nucleoside phosphorylase (Guanosine) (EC 2.4.2.15), no gene assigned.
- Guanine + H+ + H2O → Ammonium + Xanthine in the cytosol. Guanine deaminase (EC 3.5.4.3), encoded by WP_090698345.1.
- 5-Phospho-alpha-D-ribose 1-diphosphate + Xanthine → Diphosphate + Xanthosine 5'-phosphate in the cytosol. Xanthine phosphoribosyltransferase (EC 2.4.2.8), no gene assigned.
- H2O + Xanthosine 5'-phosphate → Phosphate + Xanthosine in the cytosol. 5'-nucleotidase (XMP) (EC 3.1.3.5), encoded by WP_090701053.1.
- Guanine + 5-Phospho-alpha-D-ribose 1-diphosphate → GMP + Diphosphate in the cytosol. Guanine phosphoribosyltransferase (EC 2.4.2.8), encoded by WP_090698311.1.
- ATP + GMP ⇌ ADP + GDP in the cytosol. Guanylate kinase (GMP:ATP) (EC 2.7.4.8), encoded by WP_090701712.1.
- GMP + H2O → Guanosine + Phosphate in the cytosol. 5'-nucleotidase (GMP) (EC 3.1.3.5), encoded by WP_090701053.1.
- 5-Phospho-alpha-D-ribose 1-diphosphate + Uracil → Diphosphate + UMP in the cytosol. Uracil phosphoribosyltransferase (EC 2.4.2.9), encoded by WP_090697709.1.
- H2O + UMP → Phosphate + Uridine in the cytosol. 5'-nucleotidase (UMP) (EC 3.1.3.5), encoded by WP_090701053.1.
- ATP + UMP ⇌ ADP + UDP in the cytosol. UMP kinase (EC 2.7.4.4), encoded by WP_090696259.1 or WP_090700036.1.
- ATP + CMP ⇌ ADP + CDP in the cytosol. Cytidylate kinase (CMP) (EC 2.7.4.25), encoded by WP_090700036.1.
- ATP + CDP ⇌ ADP + CTP in the cytosol. Nucleoside-diphosphate kinase (ATP:CDP) (EC 2.7.4.6), encoded by WP_090700173.1 or WP_090702146.1.
- CTP + H2O → CDP + H+ + Phosphate in the cytosol. Nucleoside-triphosphatase (CTP) (EC 3.6.1.5), encoded by WP_090699227.1.
- CDP + H+ + Phosphoenolpyruvate → CTP + Pyruvate in the cytosol. Pyruvate kinase(4) (EC 2.7.1.40), encoded by WP_090699001.1.
- CDP + Reduced thioredoxin → DCDP + H2O + Oxidized thioredoxin in the cytosol. Ribonucleoside-diphosphate reductase (CDP) (EC 1.17.4.1), encoded by WP_090697079.1 or WP_090697385.1 or (WP_090696693.1 and WP_090696914.1).
- ATP + DCMP ⇌ ADP + DCDP in the cytosol. Cytidylate kinase (dCMP) (EC 2.7.4.25), encoded by WP_090700036.1.
- ATP + DCDP ⇌ ADP + DCTP in the cytosol. Nucleoside-diphosphate kinase (ATP:dCDP) (EC 2.7.4.6), encoded by WP_090700173.1 or WP_090702146.1.
- DCTP + H+ + H2O → DUTP + Ammonium in the cytosol. DCTP deaminase (EC 3.5.4.13), encoded by WP_090700313.1.
- DUTP + H2O → DUMP + H+ + Diphosphate in the cytosol. DUTP diphosphatase (EC 3.6.1.23), encoded by WP_090701382.1.
- DUMP + H2O → Deoxyuridine + Phosphate in the cytosol. 5'-nucleotidase (dUMP) (EC 3.1.3.89), encoded by WP_090701053.1.
- ATP + Deoxyuridine → ADP + DUMP + H+ in the cytosol. Deoxyuridine kinase (ATP:Deoxyuridine) (EC 2.7.1.21), no gene assigned.
- DUMP + 5,10-Methylenetetrahydrofolate → 7,8-Dihydrofolate + DTMP in the cytosol. Thymidylate synthase (EC 2.1.1.45), encoded by WP_090701093.1.
- ATP + DTMP ⇌ ADP + DTDP in the cytosol. DTMP kinase (EC 2.7.4.9), encoded by WP_090700604.1.
- ATP + DTDP ⇌ ADP + DTTP in the cytosol. Nucleoside-diphosphate kinase (ATP:dTDP) (EC 2.7.4.6), encoded by WP_090700173.1 or WP_090702146.1.
- DTMP + H2O → Phosphate + Thymidine in the cytosol. 5'-nucleotidase (dTMP) (EC 3.1.3.89), encoded by WP_090701053.1.
- ATP + Thymidine → ADP + DTMP + H+ in the cytosol. Thymidine kinase (ATP:thymidine) (EC 2.7.1.21), no gene assigned.
- ATP + DUMP ⇌ ADP + DUDP in the cytosol. Uridylate kinase (dUMP) (EC 2.7.4.9), encoded by WP_090696259.1.
- ATP + DUDP ⇌ ADP + DUTP in the cytosol. Nucleoside-diphosphate kinase (ATP:dUDP) (EC 2.7.4.6), encoded by WP_090700173.1 or WP_090702146.1.
- 2 GTP → 2 Diphosphate + Cyclic diguanosine monophosphate in the cytosol. Diguanylate cyclase, encoded by WP_090697086.1 or WP_090697611.1 or WP_090697688.1 or WP_090697690.1 or WP_090698808.1 or WP_090699305.1 or WP_090699358.1 or WP_090699517.1 or WP_090700151.1 or WP_090702173.1 or WP_090703318.1 or WP_090703325.1 or WP_090703708.1.
- GTP + H+ + H2O → Ammonium + XTP in the cytosol. GTP amine hydrolysis (spontaneous), spontaneous (no gene).
- H2O + XTP → H+ + Diphosphate + Xanthosine 5'-phosphate in the cytosol. Nucleoside triphosphate pyrophosphorylase (xtp) (EC 3.6.1.66), encoded by WP_090696805.1.
- GTP → 3',5'-Cyclic GMP + Diphosphate in the cytosol. Guanylate cyclase (EC 4.6.1.2), encoded by WP_090696668.1.
- 3',5'-Cyclic GMP + H2O → GMP + H+ in the cytosol. 3',5'-cyclic-nucleotide phosphodiesterase (EC 3.1.4.35), encoded by WP_090699630.1 or WP_090703923.1.
- H2O + 5-Phosphoguanylyl(3->5)guanosine → 2 GMP + H+ in the cytosol. Linear diguanylate phosphodiesterase, no gene assigned.
- ATP + GDP ⇌ ADP + GTP in the cytosol. Nucleoside-diphosphate kinase (ATP:GDP) (EC 2.7.4.6), encoded by WP_090700173.1 or WP_090702146.1.
- ATP + UDP ⇌ ADP + UTP in the cytosol. Nucleoside-diphosphate kinase (ATP:UDP) (EC 2.7.4.6), encoded by WP_090700173.1 or WP_090702146.1.
- ATP + H+ + Nicotinate D-ribonucleotide ⇌ Deamino-NAD+ + Diphosphate in the cytosol. Nicotinate-nucleotide adenylyltransferase (EC 2.7.7.18), encoded by WP_090701794.1.
- DCMP + H2O → Deoxycytidine + Phosphate in the cytosol. 5'-nucleotidase (dCMP) (EC 3.1.3.89), encoded by WP_090701053.1.
- CMP + H2O → Cytidine + Phosphate in the cytosol. 5'-nucleotidase (CMP) (EC 3.1.3.91), encoded by WP_090701053.1.
- AMP + H2O → Adenosine + Phosphate in the cytosol. 5'-nucleotidase (AMP) (EC 3.1.3.5), encoded by WP_090701053.1.
- Adenosine + ATP → ADP + AMP + H+ in the cytosol. Adenosine kinase (EC 2.7.1.74), encoded by WP_090698701.1 or WP_090700173.1.
- GTP + H2O → GDP + H+ + Phosphate in the cytosol. Nucleoside-triphosphatase (GTP) (EC 3.6.5.6), encoded by WP_090699227.1.
- GTP + H2O → GMP + H+ + Diphosphate in the cytosol. Nucleoside triphosphate pyrophosphorylase (gtp) (EC 3.6.1.8), encoded by WP_090697154.1.
- H+ + Phosphoenolpyruvate + UDP → Pyruvate + UTP in the cytosol. Pyruvate kinase(2) (EC 2.7.1.40), encoded by WP_090699001.1.
- GDP + H+ + Phosphoenolpyruvate → GTP + Pyruvate in the cytosol. Pyruvate kinase(3) (EC 2.7.1.40), encoded by WP_090699001.1.
- ADP + Reduced thioredoxin → DADP + H2O + Oxidized thioredoxin in the cytosol. Ribonucleoside-diphosphate reductase (ADP) (EC 1.17.4.1), encoded by WP_090697079.1 or WP_090697385.1 or (WP_090696693.1 and WP_090696914.1).
- ATP + DAMP ⇌ ADP + DADP in the cytosol. Deoxyadenylate kinase (EC 2.7.4.3), encoded by WP_090700173.1 or WP_090702419.1.
- ATP + DADP ⇌ ADP + DATP in the cytosol. Nucleoside-diphosphate kinase (ATP:dADP) (EC 2.7.4.6), encoded by WP_090700173.1 or WP_090702146.1.
- DATP + H+ + H2O → DITP + Ammonium in the cytosol. DATP amine hydrolysis (spontaneous), spontaneous (no gene).
- DITP + H2O → DIMP + H+ + Diphosphate in the cytosol. Nucleoside triphosphate pyrophosphorylase (ditp) (EC 3.6.1.66), encoded by WP_090696805.1.
- DIMP + H2O → Deoxyinosine + Phosphate in the cytosol. 5'-nucleotidase (dIMP), encoded by WP_090701053.1.
- DATP + H2O → DAMP + H+ + Diphosphate in the cytosol. Nucleoside triphosphate pyrophosphorylase (datp) (EC 3.6.1.19), encoded by WP_090697842.1.
- DAMP + H2O → Deoxyadenosine + Phosphate in the cytosol. 5'-nucleotidase (dAMP) (EC 3.1.3.89), encoded by WP_090701053.1.
- GDP + Reduced thioredoxin → DGDP + H2O + Oxidized thioredoxin in the cytosol. Ribonucleoside-diphosphate reductase (GDP) (EC 1.17.4.1), encoded by WP_090697079.1 or WP_090697385.1 or (WP_090696693.1 and WP_090696914.1).
- ATP + DGMP ⇌ ADP + DGDP in the cytosol. Deoxyguanylate kinase (dGMP:ATP) (EC 2.7.4.8), encoded by WP_090701712.1.
- ATP + DGDP ⇌ ADP + DGTP in the cytosol. Nucleoside-diphosphate kinase (ATP:dGDP) (EC 2.7.4.6), encoded by WP_090700173.1 or WP_090702146.1.
- DGTP + H2O → DGMP + H+ + Diphosphate in the cytosol. Nucleoside triphosphate pyrophosphorylase (dgtp) (EC 3.6.1.19), encoded by WP_090697154.1.
- DGMP + H2O → Deoxyguanosine + Phosphate in the cytosol. 5'-nucleotidase (dGMP) (EC 3.1.3.89), encoded by WP_090701053.1.
- DGTP + H2O → Deoxyguanosine + Inorganic triphosphate in the cytosol. Nucleoside triphosphate tripolyhydrolase (EC 3.1.5.1), encoded by WP_090696869.1.
- Reduced thioredoxin + UDP → DUDP + H2O + Oxidized thioredoxin in the cytosol. Ribonucleoside-diphosphate reductase (UDP) (EC 1.17.4.1), encoded by WP_090697079.1 or WP_090697385.1 or (WP_090696693.1 and WP_090696914.1).

Subsystem: Nucleotide Salvage Pathway